1,6-anhydro-N-acetylmuramate degradation in Mesorhizobium muleiense

Class: Amino-sugar metabolism. Proteins placed by automatic annotation (unreviewed entries).

Member: anhydro-N-acetylmuramic acid kinase (EC 2.7.1.170). Genes: anmK (SAMN05428953_12758, A0A1G9HHG3)
  1,6-anhydro-N-acetyl-beta-muramate + ATP + H2O = N-acetyl-D-muramate 6-phosphate + ADP + H(+) [RHEA:24952]
Member: N-acetylmuramic acid 6-phosphate etherase (EC 4.2.1.126). Genes: murQ (SAMN05428953_12757, A0A1G9HHC3)
  N-acetyl-D-muramate 6-phosphate + H2O = N-acetyl-D-glucosamine 6-phosphate + (R)-lactate [RHEA:26410]
